Organism: Humulus lupulus
Source: HopCyc enzyme list, placed on PMN pathways by enzyme name (computationally predicted pathway/genome database)

Reaction steps:
1. D-ribulose-1,5-bisphosphate + dioxygen => 2-phosphoglycolate + 3-phospho-D-glycerate + 2 H+ (EC 1.13.11)
   no enzyme is linked to this step in the database
2. H2O + 2-phosphoglycolate => glycolate + phosphate (EC 3.1.3.18)
   enzyme: phosphoglycolate phosphatase, encoded by 003102F.G2, 003583F.G17, 001266F.G15, 001266F.G14
3. glycolate + dioxygen => glyoxylate + hydrogen peroxide (EC 1.1.3.15)
   no enzyme is linked to this step in the database
4. glycine + hydroxypyruvate <=> glyoxylate + L-serine (EC 2.6.1.45)
   enzyme: serine-glyoxylate aminotransferase, encoded by 008063F.G1, 009942F.G2
5. H+ + hydroxypyruvate + NADH <=> D-glycerate + NAD+ (EC 1.1.1.29)
   no enzyme is linked to this step in the database
6. D-glycerate + ATP => H+ + 3-phospho-D-glycerate + ADP (EC 2.7.1.31)
   enzyme: D-glycerate 3-kinase, encoded by 002233F.G3, 002233F.G4
7. glycine + a tetrahydrofolate + NAD+ => a 5,10-methylenetetrahydrofolate + ammonium + CO2 + NADH (EC 1.4.1.27)
   enzyme: gcv system, encoded by 000928F.G3
   follows step 4
8. L-glutamate + glyoxylate <=> 2-oxoglutarate + glycine (EC 2.6.1.4)
   enzyme: glycine transaminase, encoded by 008063F.G1
   follows step 3
9. glycine + a 5,10-methylenetetrahydrofolate + H2O <=> L-serine + a tetrahydrofolate (EC 2.1.2.1)
   enzyme: 5,10-methylenetetrahydrofolate:glycine hydroxymethyltransferase, encoded by 000928F.G6, 000272F.G15, 000746F.G40, 000291F.G11, 002238F.G8, 000324F.G34, 000075F.G31, 000272F.G16, 000324F.G33
   follows step 7

Genes (18): 003102F.G2, 003583F.G17, 001266F.G15, 001266F.G14, 008063F.G1, 009942F.G2, 002233F.G3, 002233F.G4, 000928F.G3, 000928F.G6, 000272F.G15, 000746F.G40, 000291F.G11, 002238F.G8, 000324F.G34, 000075F.G31, 000272F.G16, 000324F.G33

Pathway name: photorespiration

Identifier: PWY-181
Synonyms: C2 photorespiratory carbon oxidation cycle; PCO cycle
Pathway class: Photosynthesis
Linked pathways: glycolate -> glycolate and glyoxylate degradation II; hydrogen peroxide -> superoxide radicals degradation; 3-phospho-D-glycerate -> Calvin-Benson-Bassham cycle; D-ribulose-1,5-bisphosphate -> Calvin-Benson-Bassham cycle
Evidence in the reference record: computational

Summary (from the reference record of this pathway):
General Information: Rubisco (ribulose bisphosphate carboxylase/oxygenase) is a bifunctional enzyme that catalyzes both the carboxylation and oxygenation of D-ribulose-1,5-bisphosphate (RuBP). The carboxylation process is generally known as CO2 fixation (Calvin-Benson-Bassham cycle) whereas the oxygenation process is known as photorespiration (this pathway). Oxygenation of RuBP leads to the production of one molecule of 3-phospho-D-glycerate and one of 2-phosphoglycolate. The two substrates (O2 and CO2) are competitive with regard to rubisco, so that an increase in CO2 concentration inhibits oxygenation and vice versa. Another important factor influencing the rate of oxygenation is temperature. Photorespiration is enhanced by high temperature. The reasons for this are twofold: (i) as temperatures increase the solubility of CO2 diminishes more rapidly than that of O2 and (ii) the specificity factor (Ω) of Rubisco (which represents a measure of the relative specificity of CO2 with O2) decreases with increasing temperatures between 7°C and 35°C. Under conditions of low CO2 and high O2 concentrations, RuBP is oxidized to 3-phosphoglycerate and 2-phosphoglycolate. The latter cannot be used in the Calvin-Benson-Bassham cycle and, instead, is salvaged in the photorespiration pathway. This salvage pathway involves three types of organelles: chloroplasts, peroxisomes and mitochondria. The main features of this pathway include: (i) the conversion of two-carbon molecule, 2-phosphoglycolate, into glycine; (ii) the decarboxylation of two glycines, which generates serine, CO2 and NH3; and (iii) the conversion of the three-carbon serine into 3-phosphoglycerate, which re-enters the CO2 fixation Calvin-Benson-Bassham cycle. The first step of the pathway involves the dephosphorylation of 2-phosphoglycolate, which not only recycles Pi within the chloroplast but also prevents accumulation of 2-phosphoglycolate, a potent inhibitor of triose-P isomerase (EC 5.3.1.1). In its dephosphorylated form glycolate is exported to the cytoplasm where it is oxidized in the peroxisomes to glyoxylate. The hydrogen peroxide generated during this step is detoxified by catalases (see superoxide radicals degradation; [PMID 15012254]) in the peroxisome. Glyoxylate is then converted into glycine by two different enzymes: serine:glyoxylate aminotransferase (EC 2.6.1.45) and glutamate:glyoxylate aminotransferase (EC 2.6.1.4). The actual desired outcome is the conversion of glyoxylate into hydroxypyruvate, which is the other products of serine:glyoxylate aminotransferase (glyoxylate + L-serine ↔ hydroxypyruvate + glycine). Glycine is in fact converted into serine in the mitochondrion by glycine decarboxylase where it is extremely abundant. Glycine decarboxylase has four different subunit (P, H, T and L), which catalyze the transfer of a methylene group from glycine to tetrahydropteroyl mono-L-glutamate with the concomitant release of NH3 and CO2, and production of NADH. [Note: NH3, which is an extremely valuable resource, is efficiently refixed by glutamine synthetase (EC 6.3.1.2) in the chloroplast. Moreover, the release of CO2 during the formation of serine decreases the overall efficiency of photosynthesis.] The methylene group is then transferred to another glycine molecule to form serine by a serine hydroxylmetyltransferase (EC 2.1.2.1). Back in the peroxisome, serine is used to convert glyoxylate into hydroxypyruvate via serine:glyoxylate aminotransferase (EC 2.6.1.45) as mentioned above. The last of the peroxisome steps consists in the reduction of hydroxypyruvate into D-glycerate by an NADH-dependent hydroxypyruvate reductase. Glycerate is then redirected to the chloroplast where it is phosphorylated to 3-phospho-D-glycerate and reenters the Calvin cycle. The outcome of photorespiration is loss of CO2 and energy in photosynthetic cells. The biological function of photorespiration is not clear. One possibility is that photorespiration is necessary under conditions of high light intensity and low CO2 concentration (i.e. when stomata is closed under water stress) to dissipate excess ATP and reducing power from the photosynthesis light reactions, thus to prevent damage to the photosynthetic apparatus.
